Menaquinone biosynthesis in Candidatus Methanodesulfokora washburnensis

Class: Quinol/quinone metabolism. Proteins placed by automatic annotation (unreviewed entries).

Other members. Genes: menC (D6D85_09365, A0A3R9PDZ4)
